Transport, Inner Membrane in Aeromicrobium erythreum AR18
Subsystem of EMBL GEMs Aeromicrobium erythreum AR18, a genome-scale metabolic model of Aeromicrobium erythreum AR18. It holds 89 reactions and 53 genes.
The model file names no subsystems; reactions are grouped by the subsystem or pathway that their identifiers have in BiGG, VMH, KEGG or MetaCyc, so a group may be only a fragment of its pathway.

- 2-Acyl-sn-glycero-3-phosphoethanolamine (n-C12:0) [periplasm] -> 2-Acyl-sn-glycero-3-phosphoethanolamine (n-C12:0) [cytosol]. 2-Acyl-sn-glycero-3-phosphoethanolamine (n-C12:0) transporter via facilitated diffusion (periplasm), no gene assigned.
- 2-Acyl-sn-glycero-3-phosphoethanolamine (n-C14:0) [periplasm] -> 2-Acyl-sn-glycero-3-phosphoethanolamine (n-C14:0) [cytosol]. 2-Acyl-sn-glycero-3-phosphoethanolamine (n-C14:0) transporter via facilitated diffusion (periplasm), no gene assigned.
- 2-Acyl-sn-glycero-3-phosphoethanolamine (n-C14:1) [periplasm] -> 2-Acyl-sn-glycero-3-phosphoethanolamine (n-C14:1) [cytosol]. 2-Acyl-sn-glycero-3-phosphoethanolamine (n-C14:1) transporter via facilitated diffusion (periplasm), no gene assigned.
- 2-Acyl-sn-glycero-3-phosphoethanolamine (n-C16:0) [periplasm] -> 2-Acyl-sn-glycero-3-phosphoethanolamine (n-C16:0) [cytosol]. 2-Acyl-sn-glycero-3-phosphoethanolamine (n-C16:0) transporter via facilitated diffusion (periplasm), no gene assigned.
- 2-Acyl-sn-glycero-3-phosphoethanolamine (n-C16:1) [periplasm] -> 2-Acyl-sn-glycero-3-phosphoethanolamine (n-C16:1) [cytosol]. 2-Acyl-sn-glycero-3-phosphoethanolamine (n-C16:1) transporter via facilitated diffusion (periplasm), no gene assigned.
- 2-Acyl-sn-glycero-3-phosphoethanolamine (n-C18:0) [periplasm] -> 2-Acyl-sn-glycero-3-phosphoethanolamine (n-C18:0) [cytosol]. 2-Acyl-sn-glycero-3-phosphoethanolamine (n-C18:0) transporter via facilitated diffusion (periplasm), no gene assigned.
- 2-Acyl-sn-glycero-3-phosphoethanolamine (n-C18:1) [periplasm] -> 2-Acyl-sn-glycero-3-phosphoethanolamine (n-C18:1) [cytosol]. 2-Acyl-sn-glycero-3-phosphoethanolamine (n-C18:1) transporter via facilitated diffusion (periplasm), no gene assigned.
- 2-Acyl-sn-glycero-3-phosphoglycerol (n-C12:0) [periplasm] -> 2-Acyl-sn-glycero-3-phosphoglycerol (n-C12:0) [cytosol]. 2-Acyl-sn-glycero-3-phosphoglycerol (n-C12:0) transporter via facilitated diffusion (periplasm), no gene assigned.
- 2-Acyl-sn-glycero-3-phosphoglycerol (n-C14:0) [periplasm] -> 2-Acyl-sn-glycero-3-phosphoglycerol (n-C14:0) [cytosol]. 2-Acyl-sn-glycero-3-phosphoglycerol (n-C14:0) transporter via facilitated diffusion (periplasm), no gene assigned.
- 2-Acyl-sn-glycero-3-phosphoglycerol (n-C14:1) [periplasm] -> 2-Acyl-sn-glycero-3-phosphoglycerol (n-C14:1) [cytosol]. 2-Acyl-sn-glycero-3-phosphoglycerol (n-C14:1) transporter via facilitated diffusion (periplasm), no gene assigned.
- 2-Acyl-sn-glycero-3-phosphoglycerol (n-C16:0) [periplasm] -> 2-Acyl-sn-glycero-3-phosphoglycerol (n-C16:0) [cytosol]. 2-Acyl-sn-glycero-3-phosphoglycerol (n-C16:0) transporter via facilitated diffusion (periplasm), no gene assigned.
- 2-Acyl-sn-glycero-3-phosphoglycerol (n-C16:1) [periplasm] -> 2-Acyl-sn-glycero-3-phosphoglycerol (n-C16:1) [cytosol]. 2-Acyl-sn-glycero-3-phosphoglycerol (n-C16:1) transporter via facilitated diffusion (periplasm), no gene assigned.
- 2-Acyl-sn-glycero-3-phosphoglycerol (n-C18:0) [periplasm] -> 2-Acyl-sn-glycero-3-phosphoglycerol (n-C18:0) [cytosol]. 2-Acyl-sn-glycero-3-phosphoglycerol (n-C18:0) transporter via facilitated diffusion (periplasm), no gene assigned.
- 2-Acyl-sn-glycero-3-phosphoglycerol (n-C18:1) [periplasm] -> 2-Acyl-sn-glycero-3-phosphoglycerol (n-C18:1) [cytosol]. 2-Acyl-sn-glycero-3-phosphoglycerol (n-C18:1) transporter via facilitated diffusion (periplasm), no gene assigned.
- H+ [periplasm] + 3-Oxoadipate [periplasm] <-> H+ [cytosol] + 3-Oxoadipate [cytosol]. 3OXOADPt LPAREN pp RPAREN, no gene assigned.
- H+ [periplasm] + 4-Hydroxy-L-threonine [periplasm] <-> 4-Hydroxy-L-threonine [cytosol] + H+ [cytosol]. 4-hydroxy-L-threonine transport, no gene assigned.
- 2-Oxoglutarate [periplasm] + H+ [periplasm] <-> 2-Oxoglutarate [cytosol] + H+ [cytosol]. 2-oxoglutarate reversible transport via symport (periplasm), encoded by WP_067861141.1.
- ATP [cytosol] + H2O [cytosol] + L-Alanine [periplasm] -> ADP [cytosol] + L-Alanine [cytosol] + H+ [cytosol] + Phosphate [cytosol]. L-alanine transport via ABC system (periplasm), encoded by WP_067858139.1 and WP_067858142.1 and WP_067858145.1 and WP_067858148.1 and WP_083516390.1.
- ATP [cytosol] + H2O [cytosol] + D-Alanyl-D-alanine [periplasm] -> ADP [cytosol] + D-Alanyl-D-alanine [cytosol] + H+ [cytosol] + Phosphate [cytosol]. D-alanyl-D-alanine (DalaDala) transport via ABC system (periplasm), no gene assigned.
- Arsenite [cytosol] + Sodium [periplasm] -> Sodium [cytosol] + Arsenite [periplasm]. Arsenite transporter via sodium antiport (periplasm), encoded by WP_067853318.1.
- ATP [cytosol] + H2O [cytosol] + Butanesulfonate [periplasm] -> ADP [cytosol] + Butanesulfonate [cytosol] + H+ [cytosol] + Phosphate [cytosol]. Butanesulfonate transport via ABC system (periplasm), encoded by (WP_067853150.1 and WP_067860161.1 and WP_067860163.1) or (WP_067853847.1 and WP_067853850.1 and WP_083516178.1) or (WP_067860159.1 and WP_067860161.1 and WP_067860163.1).
- ATP [cytosol] + H2O [cytosol] + Choline [periplasm] -> ADP [cytosol] + Choline [cytosol] + H+ [cytosol] + Phosphate [cytosol]. Choline transport via ABC system (periplasm), encoded by WP_067857836.1 and WP_067857839.1 and WP_083516609.1.
- ATP [cytosol] + H2O [cytosol] + L-Carnitine [periplasm] -> ADP [cytosol] + L-Carnitine [cytosol] + H+ [cytosol] + Phosphate [cytosol]. L-carnitine transport via ABC system (periplasm), encoded by WP_067857836.1 and WP_067857839.1 and WP_083516609.1.
- L-Carnitine [periplasm] + H+ [periplasm] <-> L-Carnitine [cytosol] + H+ [cytosol]. L-carnitine outward transport (H+ antiport), no gene assigned.
- D-Alanine [periplasm] + H+ [periplasm] -> D-Alanine [cytosol] + H+ [cytosol]. D-alanine transport in via proton symport (periplasm), no gene assigned.
- ATP [cytosol] + H2O [cytosol] + Ethanesulfonate [periplasm] -> ADP [cytosol] + Ethanesulfonate [cytosol] + H+ [cytosol] + Phosphate [cytosol]. Ethanesulfonate transport via ABC system (periplasm), encoded by (WP_067853150.1 and WP_067860161.1 and WP_067860163.1) or (WP_067853847.1 and WP_067853850.1 and WP_083516178.1) or (WP_067860159.1 and WP_067860161.1 and WP_067860163.1).
- GTP [cytosol] + H2O [cytosol] + Fe2+ [periplasm] -> Fe2+ [cytosol] + GDP [cytosol] + H+ [cytosol] + Phosphate [cytosol]. Iron (II) transport via ABC system (GTP) (periplasm), encoded by WP_083516421.1.
- ATP [cytosol] + Enterochelin [cytosol] + H2O [cytosol] -> ADP [cytosol] + H+ [cytosol] + Phosphate [cytosol] + Enterochelin [periplasm]. Enterochelin transport2 via ABC system periplasm, encoded by WP_067856584.1.
- Enterochelin [cytosol] + H+ [periplasm] -> H+ [cytosol] + Enterochelin [periplasm]. Enterochelin transport (secretion), encoded by WP_067859236.1.
- ATP [cytosol] + H2O [cytosol] + Sn-Glycero-3-phosphoethanolamine [periplasm] -> ADP [cytosol] + Sn-Glycero-3-phosphoethanolamine [cytosol] + H+ [cytosol] + Phosphate [cytosol]. Sn-glycerol-3-phosphoethanolamine transport via ABC system (periplasm), no gene assigned.
- ATP [cytosol] + H2O [cytosol] + D-Galactose [periplasm] -> ADP [cytosol] + D-Galactose [cytosol] + H+ [cytosol] + Phosphate [cytosol]. D-galactose transport via ABC system (periplasm) (EC 3.6.3.17), encoded by WP_067860454.1 and WP_067860456.1 and WP_067860460.1 and WP_083516486.1.
- D-Gluconate [periplasm] + H+ [periplasm] <-> D-Gluconate [cytosol] + H+ [cytosol]. D-gluconate transport via proton symport, reversible (periplasm), encoded by WP_067856992.1.
- L-Glutamate [periplasm] + H+ [periplasm] <-> L-Glutamate [cytosol] + H+ [cytosol]. L-glutamate transport via proton symport, reversible (periplasm), no gene assigned.
- Glycolate [periplasm] + H+ [periplasm] <-> Glycolate [cytosol] + H+ [cytosol]. Glycolate transport via proton symport, reversible (periplasm), encoded by WP_067861040.1.
- H2O [periplasm] <-> H2O [cytosol]. H2O transport via diffusion (periplasm), encoded by WP_067858731.1 (can also be spontaneous).
- H+ [periplasm] + Hexanoate (n-C6:0) [periplasm] <-> H+ [cytosol] + Hexanoate (n-C6:0) [cytosol]. Hexanoate transport via proton symport, reversible (periplasm), no gene assigned.
- ATP [cytosol] + H2O [cytosol] + L-Histidine [periplasm] -> ADP [cytosol] + H+ [cytosol] + L-Histidine [cytosol] + Phosphate [cytosol]. L-histidine transport via ABC system (periplasm) (EC 3.6.3.21), encoded by (WP_083516283.1 and WP_083516526.1) or (WP_067858139.1 and WP_067858142.1 and WP_067858145.1 and WP_067858148.1 and WP_083516390.1).
- H+ [periplasm] + L-Idonate [periplasm] <-> H+ [cytosol] + L-Idonate [cytosol]. L-idonate transport via proton symport, reversible (periplasm) (EC 3.6.3), encoded by WP_067856992.1.
- Myo-Inositol [periplasm] + Sodium [periplasm] -> Myo-Inositol [cytosol] + Sodium [cytosol]. Na+/myo-inositol symporter (periplasm), encoded by WP_067858829.1.
- ATP [cytosol] + H2O [cytosol] + Isethionic acid [periplasm] -> ADP [cytosol] + H+ [cytosol] + Isethionic acid [cytosol] + Phosphate [cytosol]. Isethionate transport via ABC system (periplasm), encoded by (WP_067853150.1 and WP_067860161.1 and WP_067860163.1) or (WP_067853847.1 and WP_067853850.1 and WP_083516178.1) or (WP_067860159.1 and WP_067860161.1 and WP_067860163.1).
- Lactose [cytosol] + H+ [periplasm] -> H+ [cytosol] + Lactose [periplasm]. Lactose transport via proton aniport (periplasm), encoded by WP_067854910.1.
- ATP [cytosol] + H2O [cytosol] + L-Leucine [periplasm] -> ADP [cytosol] + H+ [cytosol] + L-Leucine [cytosol] + Phosphate [cytosol]. L-leucine transport via ABC system (periplasm), encoded by WP_067858139.1 and WP_067858142.1 and WP_067858145.1 and WP_067858148.1 and WP_083516390.1.
- H+ [periplasm] + L-Lactate [periplasm] <-> H+ [cytosol] + L-Lactate [cytosol]. L-lactate reversible transport via proton symport (periplasm), encoded by WP_067861040.1.
- H+ [periplasm] + Mn2+ [periplasm] -> H+ [cytosol] + Mn2+ [cytosol]. Manganese (Mn+2) transport in via proton symport (periplasm), encoded by WP_067854820.1.
- ATP [cytosol] + H2O [cytosol] + Methanesulfonate [periplasm] -> ADP [cytosol] + H+ [cytosol] + Methanesulfonate [cytosol] + Phosphate [cytosol]. Methanesulfonate transport via ABC system (periplasm), encoded by (WP_067853150.1 and WP_067860161.1 and WP_067860163.1) or (WP_067853847.1 and WP_067853850.1 and WP_083516178.1) or (WP_067860159.1 and WP_067860161.1 and WP_067860163.1).
- ATP [cytosol] + H2O [cytosol] + Phosphatidylethanolamine (didodecanoyl, n-C12:0) [cytosol] -> ADP [cytosol] + H+ [cytosol] + Phosphate [cytosol] + Phosphatidylethanolamine (didodecanoyl, n-C12:0) [periplasm]. Phosphatidylethanolamine transport via ABC system (n-C12:0, periplasm), encoded by WP_067861048.1 or WP_083516329.1.
- ATP [cytosol] + H2O [cytosol] + Phosphatidylethanolamine (ditetradecanoyl, n-C14:0) [cytosol] -> ADP [cytosol] + H+ [cytosol] + Phosphate [cytosol] + Phosphatidylethanolamine (ditetradecanoyl, n-C14:0) [periplasm]. Phosphatidylethanolamine transport via ABC system (n-C14:0, periplasm), encoded by WP_067861048.1 or WP_083516329.1.
- ATP [cytosol] + H2O [cytosol] + Phosphatidylethanolamine (ditetradec-7-enoyl, n-C14:1) [cytosol] -> ADP [cytosol] + H+ [cytosol] + Phosphate [cytosol] + Phosphatidylethanolamine (ditetradec-7-enoyl, n-C14:1) [periplasm]. Phosphatidylethanolamine transport via ABC system (n-C14:1, periplasm), encoded by WP_067861048.1 or WP_083516329.1.
- ATP [cytosol] + H2O [cytosol] + Phosphatidylethanolamine (dihexadecanoyl, n-C16:0) [cytosol] -> ADP [cytosol] + H+ [cytosol] + Phosphate [cytosol] + Phosphatidylethanolamine (dihexadecanoyl, n-C16:0) [periplasm]. Phosphatidylethanolamine transport via ABC system (n-C16:0, periplasm), encoded by WP_067861048.1 or WP_083516329.1.
- ATP [cytosol] + H2O [cytosol] + Phosphatidylethanolamine (dihexadec-9enoyl, n-C16:1) [cytosol] -> ADP [cytosol] + H+ [cytosol] + Phosphate [cytosol] + Phosphatidylethanolamine (dihexadec-9enoyl, n-C16:1) [periplasm]. Phosphatidylethanolamine transport via ABC system (n-C16:1, periplasm), encoded by WP_067861048.1 or WP_083516329.1.
- ATP [cytosol] + H2O [cytosol] + Phosphatidylethanolamine (dioctadecanoyl, n-C18:0) [cytosol] -> ADP [cytosol] + H+ [cytosol] + Phosphate [cytosol] + Phosphatidylethanolamine (dioctadecanoyl, n-C18:0) [periplasm]. Phosphatidylethanolamine transport via ABC system (n-C18:0, periplasm), encoded by WP_067861048.1 or WP_083516329.1.
- ATP [cytosol] + H2O [cytosol] + Phosphatidylethanolamine (dioctadec-11-enoyl, n-C18:1) [cytosol] -> ADP [cytosol] + H+ [cytosol] + Phosphate [cytosol] + Phosphatidylethanolamine (dioctadec-11-enoyl, n-C18:1) [periplasm]. Phosphatidylethanolamine transport via ABC system (n-C18:1, periplasm), encoded by WP_067861048.1 or WP_083516329.1.
- ATP [cytosol] + H2O [cytosol] + Phosphatidylglycerol (didodecanoyl, n-C12:0) [cytosol] -> ADP [cytosol] + H+ [cytosol] + Phosphate [cytosol] + Phosphatidylglycerol (didodecanoyl, n-C12:0) [periplasm]. Phosphatidylglycerol transport via ABC system (n-C12:0, periplasm), encoded by WP_067861048.1 or WP_083516329.1.
- ATP [cytosol] + H2O [cytosol] + Phosphatidylglycerol (ditetradecanoyl, n-C14:0) [cytosol] -> ADP [cytosol] + H+ [cytosol] + Phosphate [cytosol] + Phosphatidylglycerol (ditetradecanoyl, n-C14:0) [periplasm]. Phosphatidylglycerol transport via ABC system (n-C14:0, periplasm), encoded by WP_067861048.1 or WP_083516329.1.
- ATP [cytosol] + H2O [cytosol] + Phosphatidylglycerol (ditetradec-7-enoyl, n-C14:1) [cytosol] -> ADP [cytosol] + H+ [cytosol] + Phosphate [cytosol] + Phosphatidylglycerol (ditetradec-7-enoyl, n-C14:1) [periplasm]. Phosphatidylglycerol transport via ABC system (n-C14:1, periplasm), encoded by WP_067861048.1 or WP_083516329.1.
- ATP [cytosol] + H2O [cytosol] + Phosphatidylglycerol (dihexadecanoyl, n-C16:0) [cytosol] -> ADP [cytosol] + H+ [cytosol] + Phosphate [cytosol] + Phosphatidylglycerol (dihexadecanoyl, n-C16:0) [periplasm]. Phosphatidylglycerol transport via ABC system (n-C16:0, periplasm), encoded by WP_067861048.1 or WP_083516329.1.
- ATP [cytosol] + H2O [cytosol] + Phosphatidylglycerol (dihexadec-9-enoyl, n-C16:1) [cytosol] -> ADP [cytosol] + H+ [cytosol] + Phosphate [cytosol] + Phosphatidylglycerol (dihexadec-9-enoyl, n-C16:1) [periplasm]. Phosphatidylglycerol transport via ABC system (n-C16:1, periplasm), encoded by WP_067861048.1 or WP_083516329.1.
- ATP [cytosol] + H2O [cytosol] + Phosphatidylglycerol (dioctadecanoyl, n-C18:0) [cytosol] -> ADP [cytosol] + H+ [cytosol] + Phosphate [cytosol] + Phosphatidylglycerol (dioctadecanoyl, n-C18:0) [periplasm]. Phosphatidylglycerol transport via ABC system (n-C18:0, periplasm), encoded by WP_067861048.1 or WP_083516329.1.
- ATP [cytosol] + H2O [cytosol] + Phosphatidylglycerol (dioctadec-11-enoyl, n-C18:1) [cytosol] -> ADP [cytosol] + H+ [cytosol] + Phosphate [cytosol] + Phosphatidylglycerol (dioctadec-11-enoyl, n-C18:1) [periplasm]. Phosphatidylglycerol transport via ABC system (n-C18:1, periplasm), encoded by WP_067861048.1 or WP_083516329.1.
- ATP [cytosol] + H2O [cytosol] + Phosphatidylglycerophosphate (dihexadecanoyl, n-C16:0) [cytosol] -> ADP [cytosol] + H+ [cytosol] + Phosphate [cytosol] + Phosphatidylglycerophosphate (dihexadecanoyl, n-C16:0) [periplasm]. Phosphatidylglycerophosphate transport via ABC system (n-C16:0, periplasm), encoded by WP_067861048.1 or WP_083516329.1.
- ATP [cytosol] + H2O [cytosol] + Protoheme [cytosol] -> ADP [cytosol] + H+ [cytosol] + Phosphate [cytosol] + Protoheme [periplasm]. Protoheme transport via ABC system (periplasm) (EC 3.6.3.41), no gene assigned.
- ATP [cytosol] + H2O [cytosol] + L-Proline [periplasm] -> ADP [cytosol] + H+ [cytosol] + Phosphate [cytosol] + L-Proline [cytosol]. L-proline transport via ABC system (periplasm), encoded by (WP_067857836.1 and WP_067857839.1 and WP_083516609.1) or (WP_067858139.1 and WP_067858142.1 and WP_067858145.1 and WP_067858148.1 and WP_083516390.1).
- ATP [cytosol] + H2O [cytosol] + Putrescine [periplasm] -> ADP [cytosol] + H+ [cytosol] + Phosphate [cytosol] + Putrescine [cytosol]. Putrescine transport via ABC system (periplasm) (EC 3.6.3.31), encoded by WP_067854675.1 and WP_067854677.1 and WP_067861300.1 and WP_083516565.1.
- ATP [cytosol] + H2O [cytosol] + D-Ribose [periplasm] -> ADP [cytosol] + H+ [cytosol] + Phosphate [cytosol] + D-Ribose [cytosol]. D-ribose transport via ABC system (periplasm) (EC 3.6.3.17), encoded by (WP_067860456.1 and WP_067860460.1 and WP_083516486.1) or (WP_067860454.1 and WP_067860456.1 and WP_067860460.1 and WP_083516486.1).
- ATP [cytosol] + H2O [cytosol] + Salmochelin-S4 [cytosol] -> ADP [cytosol] + H+ [cytosol] + Phosphate [cytosol] + Salmochelin-S4 [periplasm]. Salmochelin S4 transport via ABC system periplasm, encoded by WP_067856584.1.
- ATP [cytosol] + H2O [cytosol] + Sulfoacetate [periplasm] -> ADP [cytosol] + H+ [cytosol] + Phosphate [cytosol] + Sulfoacetate [cytosol]. Sulfoacetate transport via ABC system (periplasm), encoded by (WP_067853150.1 and WP_067860161.1 and WP_067860163.1) or (WP_067860159.1 and WP_067860161.1 and WP_067860163.1).
- D-tartrate [periplasm] <-> D-tartrate [cytosol]. D Tartrate facilitated transport periplasm, no gene assigned.
- H+ [periplasm] + Uracil [periplasm] -> H+ [cytosol] + Uracil [cytosol]. Uracil transport in via proton symport (periplasm), encoded by WP_067859454.1.
- H+ [periplasm] + Uridine [periplasm] <-> H+ [cytosol] + Uridine [cytosol]. Uridine transport in via proton symport (periplasm), no gene assigned.
- L-Arabinose [periplasm] + H+ [periplasm] <-> L-Arabinose [cytosol] + H+ [cytosol]. L-arabinose transport via proton symport (periplasm), no gene assigned.
- L-Arabinose [cytosol] + H+ [periplasm] -> H+ [cytosol] + L-Arabinose [periplasm]. L-arabinose transport via proton antiport (periplasm), encoded by WP_067854910.1.
- ATP [cytosol] + H2O [cytosol] + L-Arginine [periplasm] -> ADP [cytosol] + L-Arginine [cytosol] + H+ [cytosol] + Phosphate [cytosol]. L-arginine transport via ABC system (periplasm) (EC 3.6.3.21), encoded by WP_083516283.1 and WP_083516526.1.
- L-Arginine [cytosol] + H+ [periplasm] -> H+ [cytosol] + L-Arginine [periplasm]. L-arginine transport out via proton antiport (cytoplasm to periplasm), encoded by WP_067855894.1.
- H+ [periplasm] + Arsenate [periplasm] <-> Arsenate [cytosol] + H+ [cytosol]. Arsenate reversible transport via symport (periplasm), encoded by WP_067860141.1.
- Arsenate [cytosol] + Sodium [periplasm] -> Sodium [cytosol] + Arsenate [periplasm]. Arsenate transporter via sodium antiport (periplasm), encoded by WP_067853318.1.
- ATP [cytosol] + H2O [cytosol] + L-Cysteine [periplasm] -> ADP [cytosol] + L-Cysteine [cytosol] + H+ [cytosol] + Phosphate [cytosol]. L-cysteine uptake via ABC system (periplasm) (EC 3.6.3.21), encoded by WP_067855712.1 and WP_067860959.1 and WP_067861987.1.
- L-Cysteine [cytosol] -> L-Cysteine [periplasm]. L-cysteine export via facilitated transport, encoded by WP_067860810.1.
- H+ [periplasm] + D Arabinose [periplasm] -> H+ [cytosol] + D Arabinose [cytosol]. D-arabinose transport via proton symport (periplasm), no gene assigned.
- H+ [periplasm] + D Arabinose [cytosol] -> H+ [cytosol] + D Arabinose [periplasm]. D-arabinose transport via proton antiport (periplasm), encoded by WP_067854910.1 or WP_083516650.1.
- ATP [cytosol] + Reduced glutathione [cytosol] + H2O [cytosol] -> ADP [cytosol] + H+ [cytosol] + Phosphate [cytosol] + Reduced glutathione [periplasm]. Glutathione export via ABC system (cytoplasm to periplasm), encoded by WP_083516329.1.
- ATP [cytosol] + H2O [cytosol] + Reduced glutathione [periplasm] -> ADP [cytosol] + Reduced glutathione [cytosol] + H+ [cytosol] + Phosphate [cytosol]. Reduced glutathione via ABC system (periplasm), encoded by WP_067856382.1 and WP_067856385.1 and WP_067860621.1 and WP_083516143.1.
- ATP [cytosol] + H2O [cytosol] + L-Lysine [periplasm] -> ADP [cytosol] + H+ [cytosol] + L-Lysine [cytosol] + Phosphate [cytosol]. L-lysine transport via ABC system (periplasm) (EC 3.6.3.21), encoded by WP_083516283.1 and WP_083516526.1.
- L-Lysine [cytosol] + H+ [periplasm] -> H+ [cytosol] + L-Lysine [periplasm]. L-lysine transport out via proton antiport (cytoplasm to periplasm), encoded by WP_067854507.1 or WP_067855894.1.
- H+ [periplasm] + Melibiose [periplasm] -> H+ [cytosol] + Melibiose [cytosol]. Melibiose transport in via symport (periplasm), no gene assigned.
- Melibiose [cytosol] + H+ [periplasm] -> H+ [cytosol] + Melibiose [periplasm]. Melibiose transport in via antiport (periplasm), encoded by WP_067854910.1.
- ATP [cytosol] + H2O [cytosol] + Spermidine [periplasm] -> ADP [cytosol] + H+ [cytosol] + Phosphate [cytosol] + Spermidine [cytosol]. Spermidine transport via ABC system (periplasm) (EC 3.6.3.31), encoded by WP_067854675.1 and WP_067854677.1 and WP_067861300.1 and WP_083516565.1.
- Spermidine [cytosol] + H+ [periplasm] -> H+ [cytosol] + Spermidine [periplasm]. Spermidine transport out via proton antiport (periplasm), no gene assigned.
- L-Threonine [cytosol] + H+ [periplasm] -> H+ [cytosol] + L-Threonine [periplasm]. L-threonine efflux transport via proton antiport (periplasm), encoded by WP_067853183.1 or WP_067861142.1.
- H+ [periplasm] + L-Threonine [periplasm] <-> H+ [cytosol] + L-Threonine [cytosol]. L-threonine reversible transport via proton symport (periplasm), no gene assigned.

Genes: WP_067861141.1, WP_067858139.1, WP_067858142.1, WP_067858145.1, WP_067858148.1, WP_083516390.1, WP_067854910.1, WP_083516283.1, WP_083516526.1, WP_067855894.1, WP_067853318.1, WP_067860141.1, WP_067853150.1, WP_067860161.1, WP_067860163.1, WP_067853847.1, WP_067853850.1, WP_083516178.1, WP_067860159.1, WP_067857836.1, WP_067857839.1, WP_083516609.1, WP_067855712.1, WP_067860959.1, WP_067861987.1, WP_067860810.1, WP_083516650.1, WP_083516421.1, WP_067856584.1, WP_067859236.1, WP_067860454.1, WP_067860456.1, WP_067860460.1, WP_083516486.1, WP_067856992.1, WP_067861040.1, WP_083516329.1, WP_067856382.1, WP_067856385.1, WP_067860621.1, WP_083516143.1, WP_067858731.1, WP_067858829.1, WP_067854507.1, WP_067854820.1, WP_067861048.1, WP_067854675.1, WP_067854677.1, WP_067861300.1, WP_083516565.1, WP_067853183.1, WP_067861142.1, WP_067859454.1